DNA replication in Mesobacillus boroniphilus JCM 21738

Class: Genetic information processing. Proteins placed by automatic annotation (unreviewed entries).

Member: ribonucleoside-diphosphate reductase (EC 1.17.4.1). Genes: JCM21738_2063 (W4RLS7), JCM21738_4129 (W4RRV9)
  a 2'-deoxyribonucleoside 5'-diphosphate + [thioredoxin]-disulfide + H2O = a ribonucleoside 5'-diphosphate + [thioredoxin]-dithiol [RHEA:23252]
